A KEGG organism pathway
Organism: Drosophila pseudoobscura (Eukaryotes > Animals > Insects > Diptera)
Genes are placed on KEGG's reference pathway by orthology. The organism may not use every step.

Interactions and regulation (reference wiring, genes placed by orthology):
  mTor binds Lst8.
  The complex of mTor + Lst8 inhibits the complex of Atg1 + Atg13 + Atg101 by phosphorylation.
  The complex of mTor + Lst8 activates Tap42.
  Tap42 activates mts.
  mts inhibits the complex of Atg1 + Atg13 + Atg101 by dephosphorylation.
  Atg1 activates Atg13.
  Atg13 binds Atg101.
  Pi3K59F activates 1-Phosphatidyl-D-myo-inositol by phosphorylation.
  Atg10 activates Atg12.
  Atg5 binds Atg12.
  Atg16 binds the complex of Atg12 + Atg5.
  The complex of Atg16 + Atg12 + Atg5 indirectly activates Atg8a/Atg8b.
  The complex of Atg16 + Atg12 + Atg5 activates Atg3.
  Atg3 activates Atg8a/Atg8b.
  Atg4b/Atg4a activates Atg8a/Atg8b.
  Atg4b/Atg4a inhibits the complex of Atg8a/Atg8b + Phosphatidylethanolamine.
  Atg7 activates Atg12 and Atg8a/Atg8b.

Genes:
  mTor (4816747): serine/threonine-protein kinase Tor isoform X2 [K07203; EC 2.7.11.1]
  Lst8 (4815233): protein LST8 homolog [K08266]
  Atg1 (4813558): serine/threonine-protein kinase unc-51 [K08269; EC 2.7.11.1]
  Atg13 (4801701): autophagy-related protein 13 homolog [K08331]
  Atg101 (4814260): autophagy-related protein 101 [K19730]
  Tap42 (4817950): immunoglobulin-binding protein 1 [K17606]
  mts (6902986): serine/threonine-protein phosphatase PP2A [K04382; EC 3.1.3.16]
  Atg9 (4803808): autophagy-related protein 9A [K17907]
  Atg2 (4814001): autophagy-related protein 2 homolog [K17906]
  Atg18a (4814128): WD repeat domain phosphoinositide-interacting protein 2 isoform X4 [K17908]
  Atg18b (4816543): WD repeat domain phosphoinositide-interacting protein 2 isoform X2 [K17908]
  Atg6 (4801760): beclin-1-like protein [K08334]
  Pi3K59F (4804547): phosphatidylinositol 3-kinase catalytic subunit type 3 [K00914; EC 2.7.1.137]
  Vps15 (4800362): phosphoinositide 3-kinase regulatory subunit 4 [K08333; EC 2.7.11.1]
  Atg12 (6900439): autophagy protein 12-like [K08336]
  Atg5 (4814480): autophagy protein 5 [K08339]
  Atg16 (4801969): autophagy-related protein 16-1 isoform X2 [K17890]
  Atg7 (4804442): ubiquitin-like modifier-activating enzyme ATG7 [K08337]
  Atg10 (4805012): ubiquitin-like-conjugating enzyme ATG10 [K17888]
  Atg3 (4813707): ubiquitin-like-conjugating enzyme ATG3 [K08343]
  Atg8a (6902160): gamma-aminobutyric acid receptor-associated protein [K08341]
  Atg8b (6903723): gamma-aminobutyric acid receptor-associated protein [K08341]
  Atg4b (4800695): cysteine protease ATG4D isoform X1 [K08342; EC 3.4.22.-]
  Atg4a (4817593): cysteine protease ATG4B [K08342; EC 3.4.22.-]

Compounds on the reference map, across all species:
Phosphatidylethanolamine; 1-Phosphatidyl-D-myo-inositol; 1-Phosphatidyl-1D-myo-inositol 3-phosphate

This pathway is Autophagy - other - Drosophila pseudoobscura.
KEGG pathway dpo04136
Class: Cellular Processes > Transport and catabolism

Autophagy is a degradative pathway for the removal of cytoplasmic materials in eukaryotic cells, and is characterized by the formation of a double-membrane structure called the autophagosome, either in a housekeeping capacity or during stress and senescence. The process of autophagy could be divided into several stages: induction, vesicle nucleation, elongation and closure, and fusion and digestion. Most essential autophagic machineries are conserved throughout eukaryotes (see map04140 for animals and map04138 for fungi). This map is for other eukaryotes including plants and protists, where autophagy related genes (ATGs) play similar roles in the life cycle. However, autophagy has been relatively less studied in lower eukaryotes.
